Fatty acid biosynthesis in Arenimonas oryziterrae DSM 21050 = YC6267

Class: Lipid metabolism. Proteins placed by automatic annotation (unreviewed entries).

Member: enoyl-[acyl-carrier-protein] reductase (NADH) (EC 1.3.1.9). Genes: N789_05135 (A0A091AM50)
  a 2,3-saturated acyl-[ACP] + NAD(+) = a (2E)-enoyl-[ACP] + NADH + H(+) [RHEA:10240]
Member: beta-ketoacyl-[acyl-carrier-protein] synthase III (EC 2.3.1.180). Genes: fabH (N789_04950, A0A091AQE3)
  malonyl-[ACP] + acetyl-CoA + H(+) = 3-oxobutanoyl-[ACP] + CO2 + CoA [RHEA:12080]
Member: 3-hydroxyacyl-[acyl-carrier-protein] dehydratase (EC 4.2.1.59); trans-2-decenoyl-[acyl-carrier-protein] isomerase (EC 5.3.3.14). Genes: fabA (N789_10150, A0A091ATW0)
  a (3R)-hydroxyacyl-[ACP] = a (2E)-enoyl-[ACP] + H2O [RHEA:13097]
  (3R)-hydroxydecanoyl-[ACP] = (2E)-decenoyl-[ACP] + H2O [RHEA:41860]
  (2E)-decenoyl-[ACP] = (3Z)-decenoyl-[ACP] [RHEA:23568]
Member: 3-oxoacyl-[acyl-carrier-protein] reductase (EC 1.1.1.100). Genes: N789_04940 (A0A091AQ03)
  a (3R)-hydroxyacyl-[ACP] + NADP(+) = a 3-oxoacyl-[ACP] + NADPH + H(+) [RHEA:17397]
Member: beta-ketoacyl-[acyl-carrier-protein] synthase I (EC 2.3.1.41). Genes: N789_10155 (A0A091AYA0)
  a fatty acyl-[ACP] + malonyl-[ACP] + H(+) = a 3-oxoacyl-[ACP] + holo-[ACP] + CO2 [RHEA:22836]
  (3Z)-decenoyl-[ACP] + malonyl-[ACP] + H(+) = 3-oxo-(5Z)-dodecenoyl-[ACP] + holo-[ACP] + CO2 [RHEA:54940]
Member: beta-ketoacyl-[acyl-carrier-protein] synthase I (EC 2.3.1.41); beta-ketoacyl-[acyl-carrier-protein] synthase II (EC 2.3.1.179). Genes: N789_04930 (A0A091B9U8)
  a fatty acyl-[ACP] + malonyl-[ACP] + H(+) = a 3-oxoacyl-[ACP] + holo-[ACP] + CO2 [RHEA:22836]
  (9Z)-hexadecenoyl-[ACP] + malonyl-[ACP] + H(+) = 3-oxo-(11Z)-octadecenoyl-[ACP] + holo-[ACP] + CO2 [RHEA:55040]
Other members. Genes: acpP (N789_04935, A0A091APC0), N789_12555 (A0A091AS09), acpP (N789_12485, A0A091AWD0), N789_13800 (A0A091BDH7), N789_12540 (A0A091BF21)
